One subsystem of EMBL GEMs Ancylobacter rudongensis CGMCC 1 1761, a genome-scale metabolic model of Ancylobacter rudongensis CGMCC 1 1761: 61 reactions and 83 genes.
The model file names no subsystems; reactions are grouped by the subsystem or pathway that their identifiers have in BiGG, VMH, KEGG or MetaCyc, so a group may be only a fragment of its pathway.

1. 2  hydroxymethyl phenol transport inout via proton symport
   H+ [extracellular space] + 2 Hydroxymethyl phenol [extracellular space] <=> H+ [cytosol] + 2 Hydroxymethyl phenol [cytosol]

2. 5 Methylthio D ribose transport inout via proton symport
   5-Methylthio-D-ribose [extracellular space] + H+ [extracellular space] <=> 5-Methylthio-D-ribose [cytosol] + H+ [cytosol]

3. L-arabinose transport via ABC system, EC 3.6.3.17
   ATP [cytosol] + H2O [cytosol] + L-Arabinose [extracellular space] => ADP [cytosol] + L-Arabinose [cytosol] + H+ [cytosol] + Phosphate [cytosol]
   Genes: WP_091441080.1

4. L-arabinose transport via proton symport
   L-Arabinose [extracellular space] + H+ [extracellular space] <=> L-Arabinose [cytosol] + H+ [cytosol]
   Genes: WP_091440278.1

5. Arbutin transport via PEPPyr PTS
   Phosphoenolpyruvate [cytosol] + Arbutin [extracellular space] => Arbutin 6-phosphate [cytosol] + Pyruvate [cytosol]

6. R R  butanediol transport
   R R 2 3 Butanediol [cytosol] <=> R R 2 3 Butanediol [extracellular space]

7. Cadmium transport out via ABC system, EC 3.6.3.46
   ATP [cytosol] + Cadmium [cytosol] + H2O [cytosol] => ADP [cytosol] + H+ [cytosol] + Phosphate [cytosol] + Cadmium [extracellular space]
   Genes: WP_091438729.1

8. Cadminum transport out via antiport
   Cadmium [cytosol] + H+ [extracellular space] + Potassium [extracellular space] => H+ [cytosol] + Potassium [cytosol] + Cadmium [extracellular space]
   Genes: WP_091436962.1

9. Cellobiose transport via PEP:Pyr PTS
   Phosphoenolpyruvate [cytosol] + Cellobiose [extracellular space] => Pyruvate [periplasm] + 6pgg c [cytosol]

10. Choline sulfate transport in via ABC system
   ATP [cytosol] + H2O [cytosol] + Choline sulfate [extracellular space] => ADP [cytosol] + H+ [cytosol] + Phosphate [cytosol] + Choline sulfate [cytosol]

11. Citrate transport in via Ni complex
   Citrate [extracellular space] + H+ [extracellular space] + Nickel [extracellular space] => Citrate [cytosol] + H+ [cytosol] + Nickel [cytosol]

12. Chromate transport out via proton antiport
   H+ [extracellular space] + Chromate [cytosol] => H+ [cytosol] + Chromate [extracellular space]
   Genes: WP_091439897.1

13. Copper export via ATPase, EC 3.6.3.4
   ATP [cytosol] + Cu2+ [cytosol] + H2O [cytosol] => ADP [cytosol] + H+ [cytosol] + Phosphate [cytosol] + Cu2+ [extracellular space]
   Genes: WP_091441397.1

14. Diacetyl transport out via proton antiport
   H+ [extracellular space] + Diacetyl [cytosol] => H+ [cytosol] + Diacetyl [extracellular space]

15. D-alanine transport via proton symport
   D-Alanine [extracellular space] + H+ [extracellular space] <=> D-Alanine [cytosol] + H+ [cytosol]
   Genes: WP_091437256.1

16. Dextrin transport in via proton symport
   H+ [extracellular space] + Dextrin [extracellular space] => H+ [cytosol] + Dextrin [cytosol]

17. Iron (II) transport via ABC system
   ATP [cytosol] + H2O [cytosol] + Fe2+ [extracellular space] => ADP [cytosol] + Fe2+ [cytosol] + H+ [cytosol] + Phosphate [cytosol]
   Genes: WP_091442162.1 or (WP_091435985.1 and WP_091443805.1)

18. Iron (III) transport via ABC system, EC 3.6.3.30
   ATP [cytosol] + H2O [cytosol] + Fe3+ [extracellular space] => ADP [cytosol] + Fe3+ [cytosol] + H+ [cytosol] + Phosphate [cytosol]
   Genes: WP_091435985.1 and WP_091443805.1

19. D-fructose transport via PEP:Pyr PTS
   Phosphoenolpyruvate [cytosol] + D-Fructose [extracellular space] => D-Fructose 1-phosphate [cytosol] + Pyruvate [cytosol]
   Genes: WP_091437866.1 or (WP_091437866.1 and WP_091438683.1 and WP_091442015.1)

20. D-galactonate transport via proton symport, reversible
   D-Galactonate [extracellular space] + H+ [extracellular space] <=> D-Galactonate [cytosol] + H+ [cytosol]

21. D galactose transport in via proton symport
   D-Galactose [extracellular space] + H+ [extracellular space] => D-Galactose [cytosol] + H+ [cytosol]
   Genes: WP_091440278.1

22. D-glucose transport via ABC system, EC 3.6.3.17
   ATP [cytosol] + H2O [cytosol] + D-Glucose [extracellular space] => ADP [cytosol] + D-Glucose [cytosol] + H+ [cytosol] + Phosphate [cytosol]
   Genes: WP_091439389.1 and WP_091441116.1 and WP_091441120.1

23. L-glutamine transport via ABC system, EC 3.6.3.21
   ATP [cytosol] + H2O [cytosol] + L-Glutamine [extracellular space] => ADP [cytosol] + L-Glutamine [cytosol] + H+ [cytosol] + Phosphate [cytosol]
   Genes: WP_091438220.1 and WP_091442723.1 and WP_091443841.1

24. L-glutamate transport via ABC system, EC 3.6.3.21
   ATP [cytosol] + H2O [cytosol] + L-Glutamate [extracellular space] => ADP [cytosol] + L-Glutamate [cytosol] + H+ [cytosol] + Phosphate [cytosol]
   Genes: WP_091440198.1 and WP_091443840.1

25. Glycine transport via ABC system
   ATP [cytosol] + H2O [cytosol] + Glycine [periplasm] => ADP [cytosol] + Glycine [cytosol] + H+ [cytosol] + Phosphate [cytosol]
   Genes: (WP_091443137.1 and WP_091443142.1 and WP_091443144.1 and WP_091443146.1) or (WP_091439000.1 and WP_091439005.1 and WP_091439008.1 and WP_091439009.1 and WP_091439012.1)

26. Glycine betaine transport via ABC system
   ATP [cytosol] + H2O [cytosol] + Glycine betaine [extracellular space] => ADP [cytosol] + Glycine betaine [cytosol] + H+ [cytosol] + Phosphate [cytosol]
   Genes: WP_091436421.1 and WP_091436423.1 and WP_091436425.1

27. Glycine betaine transport via proton symport, reversible
   Glycine betaine [extracellular space] + H+ [extracellular space] <=> Glycine betaine [cytosol] + H+ [cytosol]

28. Hexanesulfonate transport via ABC system
   ATP [cytosol] + H2O [cytosol] + Hexanesulfonate [extracellular space] => ADP [cytosol] + H+ [cytosol] + Phosphate [cytosol] + Hexanesulfonate [cytosol]

29. Mercury transport
   Hg2+ [extracellular space] <=> Hg2+ [cytosol]

30. L histidine reversible transport via proton symport
   H+ [extracellular space] + L-Histidine [extracellular space] <=> H+ [cytosol] + L-Histidine [cytosol]
   Genes: WP_091437466.1

31. Hydroquinone transport inout via proton symport
   H+ [extracellular space] + Hydroquinone [extracellular space] <=> H+ [cytosol] + Hydroquinone [cytosol]

32. Potassium ABC transporter, EC 3.6.3.12
   ATP [cytosol] + H2O [cytosol] + Potassium [extracellular space] => ADP [cytosol] + H+ [cytosol] + Potassium [cytosol] + Phosphate [cytosol]
   Genes: WP_091436982.1 and WP_091436984.1 and WP_091436985.1

33. L lysine transport out via proton antiport reversible
   L-Lysine [cytosol] + H+ [extracellular space] => H+ [cytosol] + L-Lysine [extracellular space]
   Genes: WP_091443036.1

34. D malate transport in via proton symport
   H+ [extracellular space] + D-Malate [extracellular space] => H+ [cytosol] + D-Malate [cytosol]

35. Maltose transport via ABC system, EC 3.6.3.19
   ATP [cytosol] + H2O [cytosol] + Maltose [extracellular space] => ADP [cytosol] + H+ [cytosol] + Maltose [cytosol] + Phosphate [cytosol]
   Genes: WP_091439389.1 and WP_091441116.1 and WP_091441120.1

36. MALTHPabc
   ATP [cytosol] + H2O [cytosol] + Maltoheptaose [extracellular space] => ADP [cytosol] + H+ [cytosol] + Maltoheptaose [cytosol] + Phosphate [cytosol]
   Genes: WP_091439389.1 and WP_091441116.1 and WP_091441120.1

37. Magnesium transport in/out via permease (no H+)
   Magnesium [extracellular space] => Magnesium [cytosol]
   Genes: WP_091440741.1 or WP_091440951.1 or WP_091444457.1

38. O-antigen unit (O5) translocase
   H+ [periplasm] + Undecaprenyl diphosphate galactose-rhamnose-mannose-abequose-acetyl [cytosol] => H+ [cytosol] + Undecaprenyl diphosphate galactose-rhamnose-mannose-abequose-acetyl [periplasm]

39. O-antigen unit (O5) translocase
   Undecaprenyl diphosphate galactose-rhamnose-mannose-abequose-acetyl [periplasm] => Undecaprenyl diphosphate galactose-rhamnose-mannose-abequose-acetyl [extracellular space]

40. Pdima translocase
   Phthiocerol dimycocerosate A (Mtb) [cytosol] => Phthiocerol dimycocerosate A (Mtb) [extracellular space]

41. Phosphate transport via ABC system, EC 3.6.3.27
   ATP [cytosol] + H2O [cytosol] + Phosphate [extracellular space] => ADP [cytosol] + H+ [cytosol] + 2 Phosphate [cytosol]
   Genes: WP_091442099.1 or (WP_091439532.1 and WP_091439534.1 and WP_091439537.1 and WP_091439538.1)

42. L-proline transport via ABC system
   ATP [cytosol] + H2O [cytosol] + L-Proline [extracellular space] => ADP [cytosol] + H+ [cytosol] + Phosphate [cytosol] + L-Proline [cytosol]
   Genes: WP_091436421.1 and WP_091436423.1 and WP_091436425.1

43. Putrescine transport via ABC system, EC 3.6.3.31
   ATP [cytosol] + H2O [cytosol] + Putrescine [extracellular space] => ADP [cytosol] + H+ [cytosol] + Phosphate [cytosol] + Putrescine [cytosol]
   Genes: (WP_091436525.1 and WP_091436935.1 and WP_091444606.1 and WP_091444656.1) or (WP_091436935.1 and WP_091436937.1 and WP_091436940.1 and WP_091437246.1) or (WP_091436935.1 and WP_091436937.1 and WP_091437032.1 and WP_091437246.1) or (WP_091437908.1 and WP_091437911.1 and WP_091437913.1 and WP_091441376.1) or (WP_091440471.1 and WP_091440473.1 and WP_091440475.1 and WP_091440484.1)

44. Agmatine/putrescine antiporter (periplasm)
   Putrescine [cytosol] + Agmatine [periplasm] <=> Agmatine [cytosol] + Putrescine [periplasm]

45. D-ribose transport via ABC system, EC 3.6.3.17
   ATP [cytosol] + H2O [cytosol] + D-Ribose [extracellular space] => ADP [cytosol] + H+ [cytosol] + Phosphate [cytosol] + D-Ribose [cytosol]
   Genes: (WP_091439389.1 and WP_091441116.1 and WP_091441120.1) or (WP_091436833.1 and WP_091436834.1 and WP_091436835.1 and WP_091436836.1)

46. L-serine transport via ABC system (periplasm)
   ATP [cytosol] + H2O [cytosol] + L-Serine [periplasm] => ADP [cytosol] + H+ [cytosol] + Phosphate [cytosol] + L-Serine [cytosol]
   Genes: WP_091439000.1 and WP_091439005.1 and WP_091439008.1 and WP_091439009.1 and WP_091439012.1

47. SKMt2
   H+ [extracellular space] + Shikimate [extracellular space] <=> H+ [cytosol] + Shikimate [cytosol]
   Genes: WP_091436978.1

48. Sulfate transport in via proton symport
   H+ [extracellular space] + Sulfate [extracellular space] => H+ [cytosol] + Sulfate [cytosol]
   Genes: WP_091437503.1

49. Spermidine transport via ABC system, EC 3.6.3.31
   ATP [cytosol] + H2O [cytosol] + Spermidine [extracellular space] => ADP [cytosol] + H+ [cytosol] + Phosphate [cytosol] + Spermidine [cytosol]
   Genes: (WP_091436525.1 and WP_091436935.1 and WP_091444606.1 and WP_091444656.1) or (WP_091436935.1 and WP_091436937.1 and WP_091436940.1 and WP_091437246.1) or (WP_091436935.1 and WP_091436937.1 and WP_091437032.1 and WP_091437246.1) or (WP_091440471.1 and WP_091440473.1 and WP_091440475.1 and WP_091440484.1)

50. Sulfur diffusion
   Sulfur [extracellular space] <=> Sulfur [cytosol]
   Genes: none (spontaneous)

51. Sulfate transport via ABC system, EC 3.6.3.25
   ATP [cytosol] + H2O [cytosol] + Sulfate [extracellular space] => ADP [cytosol] + H+ [cytosol] + Phosphate [cytosol] + Sulfate [cytosol]
   Genes: WP_091435843.1 and WP_091439643.1 and WP_091439646.1 and WP_091439647.1

52. Tartrate/succinate antiporter
   Succinate [cytosol] + L-tartrate [extracellular space] <=> L-tartrate [cytosol] + Succinate [extracellular space]

53. Taurine transport via ABC system, EC 3.6.3.36
   ATP [cytosol] + H2O [cytosol] + Taurine [extracellular space] => ADP [cytosol] + H+ [cytosol] + Phosphate [cytosol] + Taurine [cytosol]
   Genes: WP_091435714.1 and WP_091435716.1 and WP_091435718.1

54. Trehalose  transport via ABC system
   ATP [cytosol] + H2O [cytosol] + Trehalose [extracellular space] => ADP [cytosol] + H+ [cytosol] + Phosphate [cytosol] + Trehalose [cytosol]
   Genes: WP_091439389.1 and WP_091441116.1 and WP_091441120.1

55. Thiosulfate transport via ABC system, EC 3.6.3.25
   ATP [cytosol] + H2O [cytosol] + Thiosulfate [extracellular space] => ADP [cytosol] + H+ [cytosol] + Phosphate [cytosol] + Thiosulfate [cytosol]
   Genes: (WP_091435843.1 and WP_091439643.1 and WP_091439646.1 and WP_091439647.1) or (WP_091435843.1 and WP_091439643.1 and WP_091439646.1 and WP_091442712.1)

56. Urate permease
   H+ [extracellular space] + Urate [extracellular space] <=> H+ [cytosol] + Urate [cytosol]
   Genes: WP_091439329.1

57. Xanthine transport in via proton symport
   H+ [extracellular space] + Xanthine [extracellular space] => H+ [cytosol] + Xanthine [cytosol]
   Genes: WP_091439329.1

58. D-xylose transport via ABC system
   ATP [cytosol] + H2O [cytosol] + D-Xylose [extracellular space] => ADP [cytosol] + H+ [cytosol] + Phosphate [cytosol] + D-Xylose [cytosol]
   Genes: (WP_091435685.1 and WP_091435686.1 and WP_091443872.1) or (WP_091435907.1 and WP_091436846.1 and WP_091436847.1) or (WP_091439389.1 and WP_091441116.1 and WP_091441120.1)

59. D-xylose transport in via proton symport
   H+ [extracellular space] + D-Xylose [extracellular space] => H+ [cytosol] + D-Xylose [cytosol]
   Genes: WP_091440278.1

60. Citrate transport in via Zn complex
   Citrate [extracellular space] + H+ [extracellular space] + Zinc [extracellular space] => Citrate [cytosol] + H+ [cytosol] + Zinc [cytosol]

61. Zinc transport out via antiport
   Zinc [cytosol] + H+ [extracellular space] + Potassium [extracellular space] => H+ [cytosol] + Potassium [cytosol] + Zinc [extracellular space]
   Genes: WP_091436962.1

Subsystem: Transport